# Arginine and proline metabolism - Lactobacillus helsingborgensis
KEGG pathway lhs00330
Organism: Lactobacillus helsingborgensis (Prokaryotes > Bacteria > Bacilli > Lactobacillus)
Genes are placed on KEGG's reference pathway by orthology. The organism may not use every step.
Class: Metabolism > Amino acid metabolism

Reactions:
(S)-1-Pyrroline-5-carboxylate <=> L-Proline. L-Proline + NADP+ <=> (S)-1-Pyrroline-5-carboxylate + NADPH + H+ (R01251, EC 1.5.1.2). Catalysed by pyrroline-5-carboxylate reductase: proC (DLD54_00460).
(S)-1-Pyrroline-5-carboxylate <=> L-Proline. L-Proline + NAD+ <=> (S)-1-Pyrroline-5-carboxylate + NADH + H+ (R01248, EC 1.5.1.2). Catalysed by pyrroline-5-carboxylate reductase: proC.
L-1-Pyrroline-3-hydroxy-5-carboxylate => Hydroxyproline. Hydroxyproline + NAD+ <=> L-1-Pyrroline-3-hydroxy-5-carboxylate + NADH + H+ (R03291, EC 1.5.1.2). Catalysed by pyrroline-5-carboxylate reductase: proC.
L-1-Pyrroline-3-hydroxy-5-carboxylate => Hydroxyproline. Hydroxyproline + NADP+ <=> L-1-Pyrroline-3-hydroxy-5-carboxylate + NADPH + H+ (R03293, EC 1.5.1.2). Catalysed by pyrroline-5-carboxylate reductase: proC.
Peptide => L-Proline. Peptide + H2O <=> L-Proline + Peptide (R00135, EC 3.4.11.5). Catalysed by proline iminopeptidase: DLD54_01720, DLD54_05850.
